# Protein modification > glycosylation > O-linked glycosylation > serine/threonine O-linked glycosylation > O-fucosyltransferase (SPY)

Organism: Arabidopsis thaliana
Source: MapMan bin assignment (PLAZA 5.0)

Genes assigned to this bin (1):
- SPY (Tetratricopeptide repeat (TPR)-like superfamily protein)

Identifier: 18.1.2.2.1
Parent bin: Protein modification > glycosylation > O-linked glycosylation > serine/threonine O-linked glycosylation
